Organism: Tropicibacter naphthalenivorans. Proteins placed by automatic annotation (unreviewed entries).

Sub-pathway: malonyl-CoA from acetyl-CoA
Step 1 of 1: biotin carboxylase (EC 6.3.4.14). Genes: accC_1 (TRN7648_01620, A0A0P1G801)
  N(6)-biotinyl-L-lysyl-[protein] + hydrogencarbonate + ATP = N(6)-carboxybiotinyl-L-lysyl-[protein] + ADP + phosphate + H(+) [RHEA:13501]
Step 1 of 1: acetyl-CoA carboxytransferase (EC 2.1.3.15). Genes: accD (TRN7648_02293, A0A0N7LZZ5), accA (TRN7648_01865, A0A0P1G9T6)
  N(6)-carboxybiotinyl-L-lysyl-[protein] + acetyl-CoA = N(6)-biotinyl-L-lysyl-[protein] + malonyl-CoA [RHEA:54728]

Pathway: malonyl-CoA biosynthesis (lipid metabolism) in Tropicibacter naphthalenivorans.
